L-leucine biosynthesis in Jejuibacter calystegiae

Class: Amino-acid biosynthesis. Proteins placed by automatic annotation (unreviewed entries).

Sub-pathway: L-leucine from 3-methyl-2-oxobutanoate
Step 1 of 4: 2-isopropylmalate synthase (EC 2.3.3.13). Genes: leuA (FEM41_09440, A0A4V1G7J4)
  3-methyl-2-oxobutanoate + acetyl-CoA + H2O = (2S)-2-isopropylmalate + CoA + H(+) [RHEA:21524]
Step 2 of 4: 3-isopropylmalate dehydratase (EC 4.2.1.33). Genes: leuC (FEM41_09430, A0A4P8YGQ2), leuD (FEM41_09425, A0A4P8YJP5)
  (2R,3S)-3-isopropylmalate = (2S)-2-isopropylmalate [RHEA:32287]
Step 3 of 4: 3-isopropylmalate dehydrogenase (EC 1.1.1.85). Genes: leuB (FEM41_09435, A0A4P8YIY0)
  (2R,3S)-3-isopropylmalate + NAD(+) = 4-methyl-2-oxopentanoate + CO2 + NADH [RHEA:32271]
Step 4 of 4: branched-chain-amino-acid transaminase (EC 2.6.1.42). Genes: ilvE (FEM41_06515, A0A4P8YFH6)
  L-leucine + 2-oxoglutarate = 4-methyl-2-oxopentanoate + L-glutamate [RHEA:18321]
  L-isoleucine + 2-oxoglutarate = (S)-3-methyl-2-oxopentanoate + L-glutamate [RHEA:24801]
  L-valine + 2-oxoglutarate = 3-methyl-2-oxobutanoate + L-glutamate [RHEA:24813]
